# Chromatin organisation > histone chaperone activities > FACT histone chaperone complex

Organism: Davidia involucrata
Source: MapMan bin assignment (PLAZA 5.0)

Chromatin organisation > histone chaperone activities > FACT histone chaperone complex > component SPT16 (4):
Dinv24499, Dinv24498, Dinv30930, Dinv30931

Chromatin organisation > histone chaperone activities > FACT histone chaperone complex > component SSRP (1):
Dinv33721

Identifier: 12.2.2
Parent bin: Chromatin organisation > histone chaperone activities
Child terms with annotated genes: Chromatin organisation > histone chaperone activities > FACT histone chaperone complex > component SPT16 (4); Chromatin organisation > histone chaperone activities > FACT histone chaperone complex > component SSRP (1)
